Pathway: Steroid hormone biosynthesis - Chamaea fasciata (wrentit)
KEGG pathway cfai00140
Organism: Chamaea fasciata (wrentit) (Eukaryotes > Animals > Birds > Passeriformes)
The steps and any description are KEGG's general ones. This genome's genes are matched to them by orthology.
Only part of this genome's gene assignments is listed here.
Class: Metabolism > Lipid metabolism

Steroid hormones derived from cholesterol are a class of biologically active compounds in vertebrates. The cholesterol side-chain cleavage enzyme CYP11A1 catalyzes conversion of cholesterol, a C27 compound, to the first C21 steroid, pregnenolone, which is converted by a bifunctional enzyme complex to the gestagen hormone, progesterone. Pregnenolone and progesterone are the starting materials for the three groups of steroids: C21 steroids of glucocorticoids and mineralocorticoids, C19 steroids of androgens, and C18 steroids of estrogens. (i) Progesterone is converted by hydroxylations at carbons 21 and 11 to corticosterone, which is further modified by hydroxylation and oxydoreduction at carbon 18 to yield aldosterone, a mineralcorticoid. Cortisol, the main glucocorticoid, is formed from 17alpha-hydroxyprogesterone with 11-deoxycortisol as an intermediate. (ii) Male hormone testosterone is formed from pregnenolone by two pathways, delta5 pathway via dehydroepiandrosterone and delta4 pathway via androstenedione. The enzyme CYP17A1 is responsible for the 17,20 lyase and 17alpha-hydroxylase activities in respective pathways. (iii) Female hormones estrone and estradiol are formed from testosterone and 4-androstene-3,17-dione by oxidative removal of the C19 methyl group and subsequent aromatization of ring A. In addition to these three groups, recent studies show that there is another group, termed neurosteroids, synthesized in the brain rather than the peripheral endocrine gland.

Steroid hormone biosynthesis, cholesterol => pregnenolone => progesterone (module M00107, complete in this genome):
(1) Cholesterol => 20alpha-Hydroxycholesterol. Cholesterol + Oxygen + 2 H+ + 2 Reduced adrenal ferredoxin <=> 20alpha-Hydroxycholesterol + H2O + 2 Oxidized adrenal ferredoxin (R01454, EC 1.14.15.6). Catalysed by cholesterol monooxygenase (side-chain-cleaving): 136296734, CYP11A1 (136296865).
(2) 20alpha-Hydroxycholesterol => 20alpha,22beta-Dihydroxycholesterol. 20alpha-Hydroxycholesterol + Oxygen + 2 Reduced adrenal ferredoxin + 2 H+ <=> 20alpha,22beta-Dihydroxycholesterol + H2O + 2 Oxidized adrenal ferredoxin (R04854, EC 1.14.15.6). Catalysed by cholesterol monooxygenase (side-chain-cleaving): 136296734, CYP11A1.
(3) From the substrate of step 1: Cholesterol => 22(R)-Hydroxycholesterol. Cholesterol + Oxygen + 2 Reduced adrenal ferredoxin + 2 H+ <=> 22(R)-Hydroxycholesterol + H2O + 2 Oxidized adrenal ferredoxin (R02723, EC 1.14.15.6). Catalysed by cholesterol monooxygenase (side-chain-cleaving): 136296734, CYP11A1.
(4) 22(R)-Hydroxycholesterol => 20alpha,22beta-Dihydroxycholesterol. 22(R)-Hydroxycholesterol + Oxygen + 2 Reduced adrenal ferredoxin + 2 H+ <=> 20alpha,22beta-Dihydroxycholesterol + H2O + 2 Oxidized adrenal ferredoxin (R04855, EC 1.14.15.6). Catalysed by cholesterol monooxygenase (side-chain-cleaving): 136296734, CYP11A1.
(5) 20alpha,22beta-Dihydroxycholesterol => Pregnenolone. 20alpha,22beta-Dihydroxycholesterol + Oxygen + 2 Reduced adrenal ferredoxin + 2 H+ <=> 4-Methylpentanal + Pregnenolone + 2 H2O + 2 Oxidized adrenal ferredoxin (R03933, EC 1.14.15.6). Catalysed by cholesterol monooxygenase (side-chain-cleaving): 136296734, CYP11A1.
(6) Pregnenolone <=> Progesterone. Pregnenolone + NAD+ <=> Progesterone + NADH + H+ (R02216, EC 1.1.1.145, 5.3.3.1). Catalysed by 3beta-hydroxy-Delta5-steroid dehydrogenase / steroid Delta-isomerase: HSD3B1 (136284966).

C19-Steroid hormone biosynthesis, pregnenolone => testosterone => dihydrotestosterone (module M00976, complete in this genome):
(1) Pregnenolone => 17alpha-Hydroxypregnenolone. Pregnenolone + [Reduced NADPH---hemoprotein reductase] + Oxygen <=> 17alpha-Hydroxypregnenolone + [Oxidized NADPH---hemoprotein reductase] + H2O (R03783, EC 1.14.14.19). Catalysed by steroid 17alpha-monooxygenase / 17alpha-hydroxyprogesterone deacetylase: CYP17A1 (136293648).
(2) 17alpha-Hydroxypregnenolone => Dehydroepiandrosterone. 17alpha-Hydroxypregnenolone + [Reduced NADPH---hemoprotein reductase] + Oxygen <=> Dehydroepiandrosterone + Acetate + [Oxidized NADPH---hemoprotein reductase] + H2O (R08517, EC 1.14.14.32). Catalysed by steroid 17alpha-monooxygenase / 17alpha-hydroxyprogesterone deacetylase: CYP17A1.
(3) Dehydroepiandrosterone => Androstenedione. Dehydroepiandrosterone + NAD+ <=> Androstenedione + NADH + H+ (R01837, EC 1.1.1.145, 5.3.3.1). Catalysed by 3beta-hydroxy-Delta5-steroid dehydrogenase / steroid Delta-isomerase: HSD3B1.
(4) Androstenedione <=> Testosterone. Testosterone + NAD+ <=> Androstenedione + NADH + H+ (R01836, EC 1.1.1.239). Catalysed by 17beta-estradiol 17-dehydrogenase / 3alpha(17beta)-hydroxysteroid dehydrogenase (NAD+): HSD17B2 (136295933).
(5) Testosterone => Dihydrotestosterone. Dihydrotestosterone + NADP+ <=> Testosterone + NADPH + H+ (R02497, EC 1.3.1.22). Catalysed by 3-oxo-5-alpha-steroid 4-dehydrogenase 2: SRD5A2 (136287662); 3-oxo-5-alpha-steroid 4-dehydrogenase 3 / polyprenol reductase: SRD5A3 (136290596).

C21-Steroid hormone biosynthesis, progesterone => cortisol/cortisone (module M00109, partly present):
(1) Progesterone => 17alpha-Hydroxyprogesterone. Progesterone + [Reduced NADPH---hemoprotein reductase] + Oxygen <=> 17alpha-Hydroxyprogesterone + [Oxidized NADPH---hemoprotein reductase] + H2O (R02211, EC 1.14.14.19). Catalysed by steroid 17alpha-monooxygenase / 17alpha-hydroxyprogesterone deacetylase: CYP17A1.
(2) 17alpha-Hydroxyprogesterone => 11-Deoxycortisol. Reaction R03326.
(3) 11-Deoxycortisol => Cortisol. Reaction R02843.
(4) Cortisol => Cortisone. Cortisol + NADP+ <=> Cortisone + NADPH + H+ (R02836, EC 1.1.1.146). Catalysed by corticosteroid 11-beta-dehydrogenase isozyme 1: 136301013, HSD11B1 (136301031).

Further reactions:
17alpha-Hydroxypregnenolone <=> 17alpha-Hydroxyprogesterone. 17alpha-Hydroxypregnenolone + NAD+ <=> 17alpha-Hydroxyprogesterone + NADH + H+ (R03327, EC 1.1.1.145, 5.3.3.1). Catalysed by 3beta-hydroxy-Delta5-steroid dehydrogenase / steroid Delta-isomerase: HSD3B1.
5alpha-Pregnane-3alpha,17alpha-diol-20-one => Androsterone. 5alpha-Pregnane-3alpha,17alpha-diol-20-one + [Reduced NADPH---hemoprotein reductase] + Oxygen <=> Androsterone + Acetate + [Oxidized NADPH---hemoprotein reductase] + H2O (R13218, EC 1.14.14.32). Catalysed by steroid 17alpha-monooxygenase / 17alpha-hydroxyprogesterone deacetylase: CYP17A1.
21-Hydroxypregnenolone => 11-Deoxycorticosterone. 21-Hydroxypregnenolone + NAD+ <=> 11-Deoxycorticosterone + NADH + H+ (R04163, EC 1.1.1.145, 5.3.3.1). Catalysed by 3beta-hydroxy-Delta5-steroid dehydrogenase / steroid Delta-isomerase: HSD3B1.
11-Deoxycorticosterone => 5alpha-Dihydrodeoxycorticosterone. 11-Deoxycorticosterone + NADPH + H+ <=> 5alpha-Dihydrodeoxycorticosterone + NADP+ (R08954, EC 1.3.1.22). Catalysed by 3-oxo-5-alpha-steroid 4-dehydrogenase 2: SRD5A2; 3-oxo-5-alpha-steroid 4-dehydrogenase 3 / polyprenol reductase: SRD5A3.
Pregnenolone => 3beta-Hydroxypregn-5-en-20-one sulfate. Pregnenolone + Sulfate <=> 3beta-Hydroxypregn-5-en-20-one sulfate + H2O (R08942, EC 3.1.6.2). Catalysed by steryl-sulfatase: STS (136285518).
Pregnenolone => 7alpha-Hydroxypregnenolone. Pregnenolone + NADPH + H+ + Oxygen <=> 7alpha-Hydroxypregnenolone + NADP+ + H2O (R08943, EC 1.14.14.29). Catalysed by 25/26-hydroxycholesterol 7alpha-hydroxylase: CYP7B1 (136287911).
17alpha,21-Dihydroxypregnenolone => 11-Deoxycortisol. 11-Deoxycortisol + H+ + NADH <=> 17alpha,21-Dihydroxypregnenolone + NAD+ (R04849, EC 1.1.1.145, 5.3.3.1). Catalysed by 3beta-hydroxy-Delta5-steroid dehydrogenase / steroid Delta-isomerase: HSD3B1.
11beta,17alpha,21-Trihydroxypregnenolone => Cortisol. Cortisol + H+ + NADH <=> 11beta,17alpha,21-Trihydroxypregnenolone + NAD+ (R02840, EC 1.1.1.145, 5.3.3.1). Catalysed by 3beta-hydroxy-Delta5-steroid dehydrogenase / steroid Delta-isomerase: HSD3B1.
11beta-Hydroxyandrost-4-ene-3,17-dione => Adrenosterone. 11beta-Hydroxyandrost-4-ene-3,17-dione + NADP+ <=> Adrenosterone + NADPH + H+ (R04758, EC 1.1.1.146). Catalysed by corticosteroid 11-beta-dehydrogenase isozyme 1: 136301013, HSD11B1.
11beta-Hydroxyandrost-4-ene-3,17-dione => 11beta,17beta-Dihydroxy-4-androsten-3-one. 11beta,17beta-Dihydroxy-4-androsten-3-one + NAD+ <=> 11beta-Hydroxyandrost-4-ene-3,17-dione + NADH + H+ (R08945, EC 1.1.1.62). Catalysed by 17beta-estradiol 17-dehydrogenase: HSD17B1 (136301914); 17beta-estradiol 17-dehydrogenase / very-long-chain 3-oxoacyl-CoA reductase: HSD17B12 (136292329); 17beta-estradiol 17-dehydrogenase / 3alpha(17beta)-hydroxysteroid dehydrogenase (NAD+): HSD17B2; 17beta-estradiol 17-dehydrogenase / 3beta-hydroxysteroid 3-dehydrogenase: HSD17B7 (136294889).
11beta-Hydroxyandrost-4-ene-3,17-dione => 11beta,17beta-Dihydroxy-4-androsten-3-one. 11beta,17beta-Dihydroxy-4-androsten-3-one + NADP+ <=> 11beta-Hydroxyandrost-4-ene-3,17-dione + NADPH + H+ (R08980, EC 1.1.1.62). Catalysed by 17beta-estradiol 17-dehydrogenase: HSD17B1; 17beta-estradiol 17-dehydrogenase / very-long-chain 3-oxoacyl-CoA reductase: HSD17B12; 17beta-estradiol 17-dehydrogenase / 3alpha(17beta)-hydroxysteroid dehydrogenase (NAD+): HSD17B2; 17beta-estradiol 17-dehydrogenase / 3beta-hydroxysteroid 3-dehydrogenase: HSD17B7.
21-Deoxycortisol => 11beta-Hydroxyandrost-4-ene-3,17-dione. 21-Deoxycortisol + [Reduced NADPH---hemoprotein reductase] + Oxygen <=> 11beta-Hydroxyandrost-4-ene-3,17-dione + Acetate + [Oxidized NADPH---hemoprotein reductase] + H2O (R13460, EC 1.14.14.32). Catalysed by steroid 17alpha-monooxygenase / 17alpha-hydroxyprogesterone deacetylase: CYP17A1.
17alpha-Hydroxyprogesterone => Androstenedione. 17alpha-Hydroxyprogesterone + [Reduced NADPH---hemoprotein reductase] + Oxygen <=> Androstenedione + Acetate + [Oxidized NADPH---hemoprotein reductase] + H2O (R08518, EC 1.14.14.32). Catalysed by steroid 17alpha-monooxygenase / 17alpha-hydroxyprogesterone deacetylase: CYP17A1.
Etiocholanolone => Etiocholan-3alpha-ol-17-one 3-glucuronide. Etiocholanolone + UDP-glucuronate <=> Etiocholan-3alpha-ol-17-one 3-glucuronide + UDP (R04352, EC 2.4.1.17). Catalysed by glucuronosyltransferase: 136291277.
Androstenedione => 5alpha-Androstane-3,17-dione. 5alpha-Androstane-3,17-dione + NADP+ <=> Androstenedione + NADPH + H+ (R10242, EC 1.3.1.22). Catalysed by 3-oxo-5-alpha-steroid 4-dehydrogenase 2: SRD5A2; 3-oxo-5-alpha-steroid 4-dehydrogenase 3 / polyprenol reductase: SRD5A3.
Androsterone => Androsterone glucuronide. Androsterone + UDP-glucuronate <=> Androsterone glucuronide + UDP (R02478, EC 2.4.1.17). Catalysed by glucuronosyltransferase: 136291277.
Cholesterol => Cholesterol sulfate. Cholesterol + Sulfate <=> Cholesterol sulfate + H2O (R08941, EC 3.1.6.2). Catalysed by steryl-sulfatase: STS.
20alpha-Hydroxycholesterol => 17alpha,20alpha-Dihydroxycholesterol. 20alpha-Hydroxycholesterol + [Reduced NADPH---hemoprotein reductase] + Oxygen <=> 17alpha,20alpha-Dihydroxycholesterol + [Oxidized NADPH---hemoprotein reductase] + H2O (R04853, EC 1.14.14.19). Catalysed by steroid 17alpha-monooxygenase / 17alpha-hydroxyprogesterone deacetylase: CYP17A1.
17alpha,20alpha-Dihydroxycholesterol => 4-Methylpentanal + 17alpha-Hydroxypregnenolone. 17alpha,20alpha-Dihydroxycholesterol + 2 Oxygen + 4 H+ + 4 Reduced adrenal ferredoxin <=> 17alpha-Hydroxypregnenolone + 4-Methylpentanal + 3 H2O + 4 Oxidized adrenal ferredoxin (R04676, EC 1.14.15.6). Catalysed by cholesterol monooxygenase (side-chain-cleaving): 136296734, CYP11A1.
Progesterone => 5alpha-Pregnane-3,20-dione. 5alpha-Pregnane-3,20-dione + NADP+ <=> Progesterone + NADPH + H+ (R02208, EC 1.3.1.22). Catalysed by 3-oxo-5-alpha-steroid 4-dehydrogenase 2: SRD5A2; 3-oxo-5-alpha-steroid 4-dehydrogenase 3 / polyprenol reductase: SRD5A3.
Allopregnanolone => 5alpha-Pregnane-3alpha,17alpha-diol-20-one. Allopregnanolone + [Reduced NADPH---hemoprotein reductase] + Oxygen <=> 5alpha-Pregnane-3alpha,17alpha-diol-20-one + [Oxidized NADPH---hemoprotein reductase] + H2O (R13213, EC 1.14.14.19). Catalysed by steroid 17alpha-monooxygenase / 17alpha-hydroxyprogesterone deacetylase: CYP17A1.
5alpha-Pregnane-3,20-dione => 5alpha-Pregnan-17alpha-ol-3,20-dione. 5alpha-Pregnane-3,20-dione + [Reduced NADPH---hemoprotein reductase] + Oxygen <=> 5alpha-Pregnan-17alpha-ol-3,20-dione + [Oxidized NADPH---hemoprotein reductase] + H2O (R13212, EC 1.14.14.19). Catalysed by steroid 17alpha-monooxygenase / 17alpha-hydroxyprogesterone deacetylase: CYP17A1.
Corticosterone => 11-Dehydrocorticosterone. Corticosterone + NADP+ <=> 11-Dehydrocorticosterone + NADPH + H+ (R03848, EC 1.1.1.146). Catalysed by corticosteroid 11-beta-dehydrogenase isozyme 1: 136301013, HSD11B1.
11beta-Hydroxyprogesterone => 21-Deoxycortisol. 21-Deoxycortisol + [Oxidized NADPH---hemoprotein reductase] + H2O <=> 11beta-Hydroxyprogesterone + [Reduced NADPH---hemoprotein reductase] + Oxygen (R04852, EC 1.14.14.19). Catalysed by steroid 17alpha-monooxygenase / 17alpha-hydroxyprogesterone deacetylase: CYP17A1.
Dehydroepiandrosterone sulfate => Dehydroepiandrosterone. Dehydroepiandrosterone sulfate + H2O <=> Dehydroepiandrosterone + Sulfate (R03404, EC 3.1.6.2). Catalysed by steryl-sulfatase: STS.
Androstenediol => Testosterone. Testosterone + H+ + NADH <=> Androstenediol + NAD+ (R02499, EC 1.1.1.145, 5.3.3.1). Catalysed by 3beta-hydroxy-Delta5-steroid dehydrogenase / steroid Delta-isomerase: HSD3B1.
Estradiol-17beta <=> Estrone. Estradiol-17beta + NAD+ <=> Estrone + NADH + H+ (R02352, EC 1.1.1.62). Catalysed by 17beta-estradiol 17-dehydrogenase: HSD17B1; 17beta-estradiol 17-dehydrogenase / very-long-chain 3-oxoacyl-CoA reductase: HSD17B12; 17beta-estradiol 17-dehydrogenase / 3alpha(17beta)-hydroxysteroid dehydrogenase (NAD+): HSD17B2; 17beta-estradiol 17-dehydrogenase / 3beta-hydroxysteroid 3-dehydrogenase: HSD17B7.
2-Methoxyestrone => 2-Methoxyestrone 3-glucuronide. 2-Methoxyestrone + UDP-glucuronate <=> 2-Methoxyestrone 3-glucuronide + UDP (R04353, EC 2.4.1.17). Catalysed by glucuronosyltransferase: 136291277.
Estrone => 16alpha-Hydroxyestrone. Estrone + H+ + Oxygen + NADPH <=> 16alpha-Hydroxyestrone + NADP+ + H2O (R02356, EC 1.14.14.1). Catalysed by cytochrome P450 family 3 subfamily A: 136297912.
Estrone => Estrone glucuronide. Estrone + UDP-glucuronate <=> Estrone glucuronide + UDP (R02358, EC 2.4.1.17). Catalysed by glucuronosyltransferase: 136291277.
Estradiol-17beta <=> Estrone. Estradiol-17beta + NADP+ <=> Estrone + NADPH + H+ (R02353, EC 1.1.1.62). Catalysed by 17beta-estradiol 17-dehydrogenase: HSD17B1; 17beta-estradiol 17-dehydrogenase / very-long-chain 3-oxoacyl-CoA reductase: HSD17B12; 17beta-estradiol 17-dehydrogenase / 3alpha(17beta)-hydroxysteroid dehydrogenase (NAD+): HSD17B2; 17beta-estradiol 17-dehydrogenase / 3beta-hydroxysteroid 3-dehydrogenase: HSD17B7.
Estradiol-17beta => 2-Hydroxyestradiol. Estradiol-17beta + H+ + Oxygen + NADH <=> 2-Hydroxyestradiol + NAD+ + H2O (R03088, EC 1.14.14.1). Catalysed by cytochrome P450 family 1 subfamily B1: CYP1B1 (136286713).
2-Methoxy-17beta-estradiol => 2-Methoxy-estradiol-17beta 3-glucuronide. 2-Methoxy-17beta-estradiol + UDP-glucuronate <=> 2-Methoxy-estradiol-17beta 3-glucuronide + UDP (R04354, EC 2.4.1.17). Catalysed by glucuronosyltransferase: 136291277.
Estriol <=> 16alpha-Hydroxyestrone. Estriol + NAD+ <=> 16alpha-Hydroxyestrone + NADH + H+ (R04681, EC 1.1.1.62). Catalysed by 17beta-estradiol 17-dehydrogenase: HSD17B1; 17beta-estradiol 17-dehydrogenase / very-long-chain 3-oxoacyl-CoA reductase: HSD17B12; 17beta-estradiol 17-dehydrogenase / 3alpha(17beta)-hydroxysteroid dehydrogenase (NAD+): HSD17B2; 17beta-estradiol 17-dehydrogenase / 3beta-hydroxysteroid 3-dehydrogenase: HSD17B7.
Estriol <=> 16alpha-Hydroxyestrone. Estriol + NADP+ <=> 16alpha-Hydroxyestrone + NADPH + H+ (R04682, EC 1.1.1.62). Catalysed by 17beta-estradiol 17-dehydrogenase: HSD17B1; 17beta-estradiol 17-dehydrogenase / very-long-chain 3-oxoacyl-CoA reductase: HSD17B12; 17beta-estradiol 17-dehydrogenase / 3alpha(17beta)-hydroxysteroid dehydrogenase (NAD+): HSD17B2; 17beta-estradiol 17-dehydrogenase / 3beta-hydroxysteroid 3-dehydrogenase: HSD17B7.
Estriol => 16-Glucuronide-estriol. UDP-glucuronate + Estriol <=> UDP + 16-Glucuronide-estriol (R04683, EC 2.4.1.17). Catalysed by glucuronosyltransferase: 136291277.
Estradiol-17beta => 2-Hydroxyestradiol. Estradiol-17beta + H+ + Oxygen + NADPH <=> 2-Hydroxyestradiol + NADP+ + H2O (R03090, EC 1.14.14.1). Catalysed by cytochrome P450 family 1 subfamily B1: CYP1B1.
Estradiol-17beta => Estradiol-17beta 3-glucuronide. Estradiol-17beta + UDP-glucuronate <=> Estradiol-17beta 3-glucuronide + UDP (R03091, EC 2.4.1.17). Catalysed by glucuronosyltransferase: 136291277.
Testosterone => Testosterone glucuronide. Testosterone + UDP-glucuronate <=> Testosterone glucuronide + UDP (R02502, EC 2.4.1.17). Catalysed by glucuronosyltransferase: 136291277.
Dehydroepiandrosterone <=> 16alpha-Hydroxydehydroepiandrosterone. Dehydroepiandrosterone + H+ + Oxygen + NADPH <=> 16alpha-Hydroxydehydroepiandrosterone + NADP+ + H2O (R03408, EC 1.14.14.1). Catalysed by cytochrome P450 family 3 subfamily A: 136297912.
16alpha-Hydroxydehydroepiandrosterone => 16alpha-Hydroxyandrost-4-ene-3,17-dione. 16alpha-Hydroxyandrost-4-ene-3,17-dione + H+ + NADH <=> 16alpha-Hydroxydehydroepiandrosterone + NAD+ (R04678, EC 1.1.1.145, 5.3.3.1). Catalysed by 3beta-hydroxy-Delta5-steroid dehydrogenase / steroid Delta-isomerase: HSD3B1.
Dehydroepiandrosterone => 7alpha-Hydroxydehydroepiandrosterone. Dehydroepiandrosterone + Oxygen + [Reduced NADPH---hemoprotein reductase] <=> 7alpha-Hydroxydehydroepiandrosterone + [Oxidized NADPH---hemoprotein reductase] + H2O (R08961, EC 1.14.14.23). Catalysed by cholesterol 7alpha-monooxygenase: CYP7A1 (136301934).
Tetrahydrocorticosterone => 3alpha,21-Dihydroxy-5beta-pregnane-11,20-dione. Tetrahydrocorticosterone + NADP+ <=> 3alpha,21-Dihydroxy-5beta-pregnane-11,20-dione + NADPH + H+ (R04840, EC 1.1.1.146). Catalysed by corticosteroid 11-beta-dehydrogenase isozyme 1: 136301013, HSD11B1.

Other genes on the map:
DHRS11 (136299917): 17beta-estradiol 17-dehydrogenase / 3beta-hydroxysteroid 3-dehydrogenase [K22970; EC 1.1.1.62, 1.1.1.270]

Modules complete in this genome:
Steroid hormone biosynthesis, cholesterol => pregnenolone => progesterone (M00107)
C19-Steroid hormone biosynthesis, pregnenolone => testosterone => dihydrotestosterone (M00976)
